Type VIII secretion system in Pseudomonas putida KT2440

Genome GCF_000007565.2 (Gammaproteobacteria); 3 of 4 orthologous groups present.

- CsgA, Curli fimbriae curlin subunit, CsgA/CsgB family (COG6058): PP_RS17695 (WP_010954270.1, 157 aa)
- CsgE, Type VIII secretion (curli biogenesis) periplasmic component CsgE (COG6060): PP_RS18070 (WP_010954337.1, 133 aa)
- CsgF, Type VIII secretion (curli biogenesis) assembly factor CsgF (COG6061): PP_RS18065 (WP_003247970.1, 137 aa)
Not found in this genome: CsgC (COG6059)
